Pathway: Mismatch repair - Natrinema halophilum
KEGG pathway haly03430
Organism: Natrinema halophilum (Prokaryotes > Archaea > Methanobacteriota > Natrinema)
Derived from the reference map by orthology, which does not show that the pathway is active here.
Class: Genetic Information Processing > Replication and repair

DNA mismatch repair (MMR) is a highly conserved biological pathway that plays a key role in maintaining genomic stability. MMR corrects DNA mismatches generated during DNA replication, thereby preventing mutations from becoming permanent in dividing cells. MMR also suppresses homologous recombination and was recently shown to play a role in DNA damage signaling. Defects in MMR are associated with genome-wide instability, predisposition to certain types of cancer including HNPCC, resistance to certain chemotherapeutic agents, and abnormalities in meiosis and sterility in mammalian systems. The Escherichia coli MMR pathway has been extensively studied and is well characterized. In E. coli, the mismatch-activated MutS-MutL-ATP complex licenses MutH to incise the nearest unmethylated GATC sequence. UvrD and an exonuclease generate a gap. This gap is filled by pol III and DNA ligase. The GATC sites are then methylated by Dam. Several human MMR proteins have been identified based on their homology to E. coli MMR proteins. These include human homologs of MutS and MutL. Although E. coli MutS and MutL proteins are homodimers, human MutS and MutL homologs are heterodimers. The role of hemimethylated dGATC sites as a signal for strand discrimination is not conserved from E. coli to human. Human MMR is presumed to be nick-directed in vivo, and is thought to discriminate daughter and template strands using a strand-specific nick.

Genes:
* mutS (HYG82_04040): DNA mismatch repair protein MutS [K03555]
* mutS (HYG82_09495): DNA mismatch repair protein MutS [K03555]
* HYG82_05150: DNA mismatch repair protein [K07456]
* HYG82_14280: helix-hairpin-helix domain-containing protein [K07456]
* mutL (HYG82_09515): DNA mismatch repair endonuclease MutL [K03572]
* HYG82_11685: ATP-dependent helicase [K03657; EC 5.6.2.4]
* HYG82_12885: DHH family phosphoesterase [K07462; EC 3.1.-.-]
* ligA (HYG82_12525): NAD-dependent DNA ligase LigA [K01972; EC 6.5.1.2]
* HYG82_14170: DNA polymerase sliding clamp [K04802]
* HYG82_18015: single-stranded DNA binding protein [K07466]
* HYG82_02635: ATP-dependent DNA ligase [K10747; EC 6.5.1.1, 6.5.1.6, 6.5.1.7]
